MapMan bin: Phytohormone action > signalling peptides > NCRP (non-cysteine-rich-peptide) category > PIP/PIPL-peptide activity > PIP/PIPL peptide receptor (RLK7)
Species: Spirodela polyrhiza
Database: MapMan bin assignment (MapMan store resource 545)
Identifier: 11.10.1.1.2
Parent bin: Phytohormone action > signalling peptides > NCRP (non-cysteine-rich-peptide) category > PIP/PIPL-peptide activity

Genes assigned to this bin (1):
- spipo9g0022500
